# Steroid degradation - Rhodoferax mekongensis
KEGG pathway rmk00984
Organism: Rhodoferax mekongensis (Prokaryotes > Bacteria > Betaproteobacteria > Rhodoferax)
Genes are placed on KEGG's reference pathway by orthology. The organism may not use every step.
Class: Metabolism > Xenobiotics biodegradation and metabolism

## Reactions
  Cholesterol => Cholest-4-en-3-one. Cholesterol + Oxygen <=> Cholest-4-en-3-one + Hydrogen peroxide (R01459, EC 1.1.3.6). Catalysed by cholesterol oxidase: RAN89_08160.
  (2E)-3-[(3aS,4S,5R,7aS)-5-Hydroxy-7a-methyl-1-oxooctahydro-1H-inden-4-yl]prop-2-enoyl-CoA => 3-[(3aS,4S,5R,7aS)-5-Hydroxy-7a-methyl-1-oxooctahydro-1H-inden-4-yl]-3-hydroxypropanoyl-CoA. (2E)-3-[(3aS,4S,5R,7aS)-5-Hydroxy-7a-methyl-1-oxooctahydro-1H-inden-4-yl]prop-2-enoyl-CoA + H2O <=> 3-[(3aS,4S,5R,7aS)-5-Hydroxy-7a-methyl-1-oxooctahydro-1H-inden-4-yl]-3-hydroxypropanoyl-CoA (R13477, EC 4.2.1.-). Catalysed by enoyl-CoA hydratase: RAN89_06515.
  3-[(3aS,4S,5R,7aS)-5-Hydroxy-7a-methyl-1-oxooctahydro-1H-inden-4-yl]-3-oxopropanoyl-CoA => Acetyl-CoA + (3aS,4S,5R,7aS)-5-Hydroxy-7a-methyl-1-oxooctahydro-1H-indene-4-carboxyl-CoA. 3-[(3aS,4S,5R,7aS)-5-Hydroxy-7a-methyl-1-oxooctahydro-1H-inden-4-yl]-3-oxopropanoyl-CoA + CoA <=> (3aS,4S,5R,7aS)-5-Hydroxy-7a-methyl-1-oxooctahydro-1H-indene-4-carboxyl-CoA + Acetyl-CoA (R13479, EC 2.3.1.16). Catalysed by acetyl-CoA acyltransferase: RAN89_05280, RAN89_12190.
  9-Carboxy-6-methyl-3,7-dioxononanoyl-CoA => Acetyl-CoA + 7-Carboxy-4-methyl-5-oxoheptanoyl-CoA. 9-Carboxy-6-methyl-3,7-dioxononanoyl-CoA + CoA <=> 7-Carboxy-4-methyl-5-oxoheptanoyl-CoA + Acetyl-CoA (R13483, EC 2.3.1.16). Catalysed by acetyl-CoA acyltransferase: RAN89_05280, RAN89_12190.
  3,24-Dioxocholest-4-en-26-oyl-CoA => Propanoyl-CoA + 3-Oxochol-4-en-24-oyl-CoA. 3,24-Dioxocholest-4-en-26-oyl-CoA + CoA <=> 3-Oxochol-4-en-24-oyl-CoA + Propanoyl-CoA (R13467, EC 2.3.1.16). Catalysed by acetyl-CoA acyltransferase: RAN89_05280, RAN89_12190.
  3,22-Dioxochol-4-en-24-oyl-CoA => Acetyl-CoA + 3-Oxopregnene-20-carboxyl-CoA. 3,22-Dioxochol-4-en-24-oyl-CoA + CoA <=> 3-Oxopregnene-20-carboxyl-CoA + Acetyl-CoA (R13471, EC 2.3.1.16). Catalysed by acetyl-CoA acyltransferase: RAN89_05280, RAN89_12190.
